Heparan sulfate/heparin (HS-GAG) metabolism

Organism: Mus musculus
Source: Reactome R-MMU-1638091; GO: heparan sulfate proteoglycan metabolic process (GO:0030201)

Inferred computationally, by protein orthology, from the curated human pathway; names of forms and residue numbers follow that pathway's proteins.

Parent pathway: Glycosaminoglycan metabolism
Sub-pathways:
- HS-GAG degradation
- HS-GAG biosynthesis

References, PMID: 11102866, 19111581, 10716625, 9251237

Genes (sub-pathways included) (38): Agrn, Ctsl, Ext1, Ext2, Extl2, Extl3, Gpc1, Gpc2, Gpc3, Gpc4, Gpc5, Gpc6, Hpse, Hpse2, Hs2st1, Hs3st1, Hs3st2, Hs3st3a1, Hs3st3b1, Hs3st4, Hs3st5, Hs3st6, Hs6st1, Hs6st2, Hs6st3, Ids, Idua, Naglu, Ndst1, Ndst2, Ndst3, Ndst4, Sdc1, Sdc2, Sdc3, Sdc4, Sgsh, Slc35d2